Fatty Acid Metabolism in Amycolatopsis methanolica 239
Subsystem of EMBL GEMs Amycolatopsis methanolica 239, a genome-scale metabolic model of Amycolatopsis methanolica 239. It holds 11 reactions and 7 genes.
The model file names no subsystems; reactions are grouped by the subsystem or pathway that their identifiers have in BiGG, VMH, KEGG or MetaCyc, so a group may be only a fragment of its pathway.

- H+ + NADPH + O2 + Palmitoyl-CoA (n-C16:0CoA) -> 2 H2O + Hexadecenoyl-CoA (n-C16:1CoA) + NADP+ in the cytosol. Palmitoyl CoA desaturase  n C160CoA   n C161CoA (EC 1.14.19.1), encoded by WP_017985073.1.
- H+ + NADPH + O2 + Stearoyl-CoA (n-C18:0CoA) -> 2 H2O + NADP+ + Octadecenoyl-CoA (n-C18:1CoA) in the cytosol. Stearoyl CoA desaturase  n C180CoA   n C181CoA (EC 1.14.19.1), encoded by WP_017982839.1.
- ATP + 9 CoA + 7 FAD + 8 H2O + 8 NAD+ + Octadecenoate (n-C18:1) -> 9 Acetyl-CoA + AMP + 7 FADH2 + 8 H+ + 8 NADH + Diphosphate in the cytosol. FAO10, encoded by WP_017984478.1 and WP_017984646.1 and WP_038533528.1 and WP_081617637.1.
- ATP + 8 CoA + 6 FAD + 7 H2O + Hexadecenoate (n-C16:1) + 7 NAD+ -> 8 Acetyl-CoA + AMP + 6 FADH2 + 7 H+ + 7 NADH + Diphosphate in the cytosol. FAO11, encoded by WP_017984478.1 and WP_017984646.1 and WP_038533528.1 and WP_081617637.1.
- Dodecanoate (n-C12:0) + 3 H+ + Malonyl-CoA + 2 NADPH -> CO2 + CoA + H2O + 2 NADP+ + Tetradecanoate (n-C14:0) in the cytosol. Fatty acid synthase  n C140 (EC 2.3.1.85), encoded by WP_017984120.1.
- ATP + 7 CoA + 6 FAD + 6 H2O + 6 NAD+ + Tetradecanoate (n-C14:0) -> 7 Acetyl-CoA + AMP + 6 FADH2 + 6 H+ + 6 NADH + Diphosphate in the cytosol. Fatty acid oxidation (tetradecanoate), encoded by WP_017984478.1 and WP_017984646.1 and WP_038533528.1 and WP_081617637.1.
- H2O + Phosphatidylethanolamine (dihexadecanoyl, n-C16:0) -> 2-Acyl-sn-glycero-3-phosphoethanolamine (n-C16:0) + H+ + Hexadecanoate (n-C16:0) in the cytosol. PLIPA1E160 (EC 3.1.1.32), no gene assigned.
- ATP + 8 CoA + 7 FAD + 7 H2O + Hexadecanoate (n-C16:0) + 7 NAD+ -> 8 Acetyl-CoA + AMP + 7 FADH2 + 7 H+ + 7 NADH + Diphosphate in the cytosol. Fatty acid oxidation (n-C16:0), encoded by WP_017984478.1 and WP_017984646.1 and WP_038533528.1 and WP_081617637.1.
- H2O + Phosphatidylethanolamine (dioctadecanoyl, n-C18:0) -> 2-Acyl-sn-glycero-3-phosphoethanolamine (n-C18:0) + H+ + Octadecanoate (n-C18:0) in the cytosol. PLIPA1E180 (EC 3.1.1.32), no gene assigned.
- ATP + 9 CoA + 8 FAD + 8 H2O + 8 NAD+ + Octadecanoate (n-C18:0) -> 9 Acetyl-CoA + AMP + 8 FADH2 + 8 H+ + 8 NADH + Diphosphate in the cytosol. Fatty acid oxidation (octadecanoate), encoded by WP_017984478.1 and WP_017984646.1 and WP_038533528.1 and WP_081617637.1.
- 3 H+ + Malonyl-CoA + 2 NADPH + Octadecanoate (n-C18:0) -> CO2 + CoA + H2O + 2 NADP+ + Arachidic acid in the cytosol. FAS200, no gene assigned.